Molybdopterin biosynthesis in Methanobrevibacter millerae

Class: Cofactor biosynthesis. Proteins placed by automatic annotation (unreviewed entries).

Member: molybdopterin molybdotransferase (EC 2.10.1.1). Genes: moeA1 (sm9_1905, A0A0U3E6M2), SAMN02910315_00520 (A0A1G5VBM5)
  adenylyl-molybdopterin + molybdate = Mo-molybdopterin + AMP + H(+) [RHEA:35047]
Member: GTP 3',8-cyclase (EC 4.1.99.22). Genes: mobA2 (sm9_2180, A0A0U3EAH4), moaA (SAMN02910315_01196, A0A1G5W719)
  GTP + AH2 + S-adenosyl-L-methionine = (8S)-3',8-cyclo-7,8-dihydroguanosine 5'-triphosphate + 5'-deoxyadenosine + L-methionine + A + H(+) [RHEA:49576]
Member: cyclic pyranopterin monophosphate synthase (EC 4.6.1.17). Genes: moaC (sm9_2224, A0A0U3CNH2), moaC (SAMN02910315_01093, A0A1G5W3Y0)
  (8S)-3',8-cyclo-7,8-dihydroguanosine 5'-triphosphate = cyclic pyranopterin phosphate + diphosphate [RHEA:49580]
Other members. Genes: moeA2 (sm9_2243, A0A0U3CWC8), SAMN02910315_01075 (A0A1G5W460)
